Organism: Sphingobium indicum BiD32. Proteins placed by automatic annotation (unreviewed entries).

Sub-pathway: iminoaspartate from L-aspartate (oxidase route)
Step 1 of 1: L-aspartate oxidase (EC 1.4.3.16). Genes: EBBID32_9970 (N1MIR7)
  L-aspartate + O2 = iminosuccinate + H2O2 [RHEA:25876]

Sub-pathway: quinolinate from iminoaspartate
Step 1 of 1: quinolinate synthase (EC 2.5.1.72). Genes: nadA (EBBID32_38320, N1MQG3)
  iminosuccinate + dihydroxyacetone phosphate = quinolinate + phosphate + 2 H2O + H(+) [RHEA:25888]

Sub-pathway: nicotinate D-ribonucleotide from quinolinate
Step 1 of 1: nicotinate-nucleotide diphosphorylase (carboxylating) (EC 2.4.2.19). Genes: EBBID32_38330 (N1MR76)
  nicotinate beta-D-ribonucleotide + CO2 + diphosphate = quinolinate + 5-phospho-alpha-D-ribose 1-diphosphate + 2 H(+) [RHEA:12733]

Sub-pathway: deamido-NAD(+) from nicotinate D-ribonucleotide
Step 1 of 1: nicotinate-nucleotide adenylyltransferase (EC 2.7.7.18). Genes: nadD (EBBID32_35820, N1MQM4)
  nicotinate beta-D-ribonucleotide + ATP + H(+) = deamido-NAD(+) + diphosphate [RHEA:22860]

Sub-pathway: NAD(+) from deamido-NAD(+) (L-Gln route)
Step 1 of 1: NAD(+) synthase (glutamine-hydrolyzing) (EC 6.3.5.1). Genes: nadE (EBBID32_11690, N1MIQ1)
  deamido-NAD(+) + L-glutamine + ATP + H2O = L-glutamate + AMP + diphosphate + NAD(+) + H(+) [RHEA:24384]

Pathway: NAD(+) biosynthesis (cofactor biosynthesis) in Sphingobium indicum BiD32.
